Organism: Chenopodium quinoa. Proteins placed by automatic annotation (unreviewed entries).

Member: diacylglycerol O-acyltransferase (EC 2.3.1.20). Genes: AUR62031941 (A0A803MLX9)
  an acyl-CoA + a 1,2-diacyl-sn-glycerol = a triacyl-sn-glycerol + CoA [RHEA:10868]
Member: diacylglycerol O-acyltransferase (EC 2.3.1.20); long-chain-alcohol O-fatty-acyltransferase (EC 2.3.1.75). Genes: AUR62004491 (A0A803KZN1), LOC110714505 (A0A803KZN2), AUR62006102 (A0A803L2L3), LOC110685933 (A0A803L770), AUR62007712 (A0A803L773), LOC110682388 (A0A803LGY4), LOC110725735 (A0A803LHI4), LOC110725736 (A0A803LHI5), LOC110725142 (A0A803M4T8), LOC110725144 (A0A803M4T9), LOC110699619 (A0A803M674), AUR62031940 (A0A803MLX8), LOC110729888 (A0A803MLY0), AUR62031943 (A0A803MLY1), LOC110726118 (A0A803MXN7), AUR62038291 (A0A803N007), AUR62038292 (A0A803N008), AUR62042883 (A0A803NA84), AUR62043823 (A0A803NCJ9)
  an acyl-CoA + a 1,2-diacyl-sn-glycerol = a triacyl-sn-glycerol + CoA [RHEA:10868]
  a long chain fatty alcohol + a fatty acyl-CoA = a long-chain alcohol wax ester + CoA [RHEA:38443]
Other members. Genes: AUR62007713 (A0A803L774), AUR62013430 (A0A803LHI3), AUR62029034 (A0A803MGD2)

Pathway: triacylglycerol biosynthesis (glycerolipid metabolism) in Chenopodium quinoa.
